Organism: Litomosoides sigmodontis. Proteins placed by automatic annotation (unreviewed entries).

Member: very-long-chain 3-oxoacyl-CoA synthase (EC 2.3.1.199). Genes: NLS_LOCUS3361 (A0A3P6SNX4), NLS_LOCUS3360 (A0A3P6T7C2), NLS_LOCUS6699 (A0A3P6TMN2), NLS_LOCUS7639 (A0A3P6TTW0)
  a very-long-chain acyl-CoA + malonyl-CoA + H(+) = a very-long-chain 3-oxoacyl-CoA + CO2 + CoA [RHEA:32727]
Member: very-long-chain (3R)-3-hydroxyacyl-CoA dehydratase (EC 4.2.1.134). Genes: NLS_LOCUS6381 (A0A3P6TKU7), NLS_LOCUS6619 (A0A3P6TM76)
  a very-long-chain (3R)-3-hydroxyacyl-CoA = a very-long-chain (2E)-enoyl-CoA + H2O [RHEA:45812]
Other members. Genes: NLS_LOCUS3732 (A0A3P6SXY0), NLS_LOCUS6796 (A0A3P6UYJ2)

Pathway: fatty acid biosynthesis (lipid metabolism) in Litomosoides sigmodontis.
